# Pentose and glucuronate interconversions - Streptomyces albidicamelliae
KEGG pathway sabd00040
Organism: Streptomyces albidicamelliae (Prokaryotes > Bacteria > Actinomycetota > Streptomyces)
The steps and any description are KEGG's general ones. This genome's genes are matched to them by orthology.
Only part of this genome's gene assignments is listed here.
Class: Metabolism > Carbohydrate metabolism

Reactions
  D-Xylulose <=> D-Xylulose 5-phosphate. ATP + D-Xylulose <=> ADP + D-Xylulose 5-phosphate (R01639, EC 2.7.1.17). Catalysed by xylulokinase: xylB (N8I86_06425).
  D-Glucose 1-phosphate => UDP-glucose. UTP + D-Glucose 1-phosphate <=> Diphosphate + UDP-glucose (R00289, EC 2.7.7.9). Catalysed by UTP--glucose-1-phosphate uridylyltransferase: galU (N8I86_07275), galU (N8I86_22380).
  L-Xylulose <=> L-Lyxose (R01906, EC 5.3.1.-). Catalysed by L-rhamnose isomerase / sugar isomerase: rhaI (N8I86_32755).
  D-Xylose <=> D-Xylulose (R01432, EC 5.3.1.5). Catalysed by xylose isomerase: xylA (N8I86_06420).
  D-Ribulose 5-phosphate <=> D-Xylulose 5-phosphate (R01529, EC 5.1.3.1). Catalysed by ribulose-phosphate 3-epimerase: rpe (N8I86_08160).
  D-Ribitol 5-phosphate <=> D-Ribulose 5-phosphate. D-Ribitol 5-phosphate + NADP+ <=> D-Ribulose 5-phosphate + NADPH + H+ (R01525, EC 1.1.1.405). Catalysed by ribitol-5-phosphate 2-dehydrogenase (NADP+) / D-ribitol-5-phosphate cytidylyltransferase: N8I86_14170.
  D-Ribitol 5-phosphate <=> CDP-ribitol. CTP + D-Ribitol 5-phosphate <=> Diphosphate + CDP-ribitol (R02921, EC 2.7.7.40). Catalysed by ribitol-5-phosphate 2-dehydrogenase (NADP+) / D-ribitol-5-phosphate cytidylyltransferase: N8I86_14170.
